CTP biosynthesis via de novo pathway in Streptomyces fagopyri

Class: Pyrimidine metabolism. Proteins placed by automatic annotation (unreviewed entries).

Sub-pathway: UDP from UMP (UMPK route)
Step 1 of 1: UMP kinase (EC 2.7.4.22). Genes: pyrH (GFH48_12600, A0A5Q0LB67)
  UMP + ATP = UDP + ADP [RHEA:24400]

Sub-pathway: CTP from UDP
Step 2 of 2: CTP synthase (glutamine hydrolyzing) (EC 6.3.4.2). Genes: pyrG (GFH48_31345, A0A5Q0LNY6)
  UTP + L-glutamine + ATP + H2O = CTP + L-glutamate + ADP + phosphate + 2 H(+) [RHEA:26426]
  UTP + NH4(+) + ATP = CTP + ADP + phosphate + 2 H(+) [RHEA:16597]
  L-glutamine + H2O = L-glutamate + NH4(+) [RHEA:15889]
